Zosma452g00110 targets (part 1 of 2)
Zostera marina, PlantRegMap

Method: promoter scan with the factor's binding motif, no further support

Genes with the motif in their promoter (2651):
Zosma56g00730, Zosma235g00040, Zosma8g01440, Zosma215g00240, Zosma3g01460, Zosma17g00270, Zosma398g00080, Zosma13g01270, Zosma29g01460, Zosma22g00640, Zosma113g00590, Zosma159g00340, Zosma6g00640, Zosma94g00030, Zosma33g00970, Zosma31g01310, Zosma132g00160, Zosma32g00240, Zosma160g00090, Zosma248g00480, Zosma98g00180, Zosma37g00780, Zosma699g00030, Zosma104g00180, Zosma166g00630,
Zosma149g00380, Zosma98g00290, Zosma33g00710, Zosma38g00030, Zosma17g00510, Zosma13g00400, Zosma195g00040, Zosma29g00580, Zosma115g00030, Zosma39g00480, Zosma132g00150, Zosma351g00080, Zosma146g00120, Zosma34g00390, Zosma2g00520, Zosma180g00060, Zosma85g00220, Zosma49g00760, Zosma65g01120, Zosma200g00190, Zosma87g00300, Zosma96g00250, Zosma95g00600, Zosma50g00190, Zosma383g00080,
Zosma11g00640, Zosma35g00010, Zosma2g01000, Zosma287g00270, Zosma63g00180, Zosma730g00040, Zosma291g00090, Zosma261g00170, Zosma3g00820, Zosma179g00230, Zosma209g00080, Zosma185g00470, Zosma43g00470, Zosma75g00710, Zosma96g00690, Zosma135g00210, Zosma19g00110, Zosma228g00140, Zosma209g00420, Zosma33g00520, Zosma3g01630, Zosma41g00680, Zosma23g00660, Zosma107g00460, Zosma174g00190,
Zosma33g01240, Zosma181g00100, Zosma226g00190, Zosma208g00330, Zosma281g00030, Zosma215g00320, Zosma26g00900, Zosma413g00020, Zosma34g01100, Zosma38g01120, Zosma183g00340, Zosma24g01270, Zosma28g00680, Zosma3g00450, Zosma28g00940, Zosma3g00360, Zosma383g00040, Zosma35g00440, Zosma1g02070, Zosma273g00060, Zosma13g00660, Zosma197g00140, Zosma97g00100, Zosma7g01460, Zosma63g00220,
Zosma44g01600, Zosma22g01090, Zosma18g01180, Zosma532g00010, Zosma53g00500, Zosma15g00890, Zosma17g01210, Zosma288g00110, Zosma31g00960, Zosma164g00060, Zosma197g00240, Zosma157g00090, Zosma74g00920, Zosma408g00090, Zosma28g00150, Zosma216g00220, Zosma640g00010, Zosma176g00320, Zosma5g02050, Zosma11g00720, Zosma114g01090, Zosma213g00130, Zosma52g01050, Zosma132g00120, Zosma26g00800,
Zosma44g01380, Zosma174g00150, Zosma244g00100, Zosma8g01320, Zosma3g00210, Zosma72g00490, Zosma89g00720, Zosma1255g00020, Zosma79g00440, Zosma178g00480, Zosma174g00370, Zosma9g00110, Zosma573g00070, Zosma7g01210, Zosma6g00950, Zosma82g00660, Zosma153g00160, Zosma68g00590, Zosma196g00180, Zosma10g00170, Zosma52g01310, Zosma224g00240, Zosma199g00130, Zosma207g00150, Zosma26g00480,
Zosma38g00210, Zosma30g01020, Zosma339g00030, Zosma1g01010, Zosma178g00390, Zosma196g00120, Zosma5g01710, Zosma90g00210, Zosma178g00160, Zosma303g00050, Zosma86g00370, Zosma81g00930, Zosma39g00330, Zosma64g00670, Zosma125g00690, Zosma43g00140, Zosma48g00030, Zosma171g00030, Zosma16g00320, Zosma87g00290, Zosma107g00690, Zosma5g01800, Zosma192g00110, Zosma342g00100, Zosma38g01290,
Zosma56g00360, Zosma5g02250, Zosma37g00170, Zosma116g00890, Zosma305g00120, Zosma203g00330, Zosma21g00440, Zosma106g00350, Zosma20g00300, Zosma51g00050, Zosma49g00990, Zosma103g00590, Zosma109g00270, Zosma223g00020, Zosma122g00690, Zosma14g00990, Zosma91g00810, Zosma3g01210, Zosma9g00570, Zosma118g00350, Zosma82g00700, Zosma172g00350, Zosma58g00810, Zosma69g00380, Zosma87g00930,
Zosma129g00180, Zosma145g00150, Zosma1g00970, Zosma74g00550, Zosma56g01230, Zosma82g00880, Zosma1g01150, Zosma860g00020, Zosma490g00010, Zosma3g00850, Zosma65g01050, Zosma1g00440, Zosma383g00070, Zosma7g00280, Zosma31g01430, Zosma40g00610, Zosma57g00170, Zosma226g00200, Zosma425g00100, Zosma52g01070, Zosma52g00250, Zosma208g00350, Zosma408g00140, Zosma289g00370, Zosma53g00300,
Zosma53g00080, Zosma32g00820, Zosma4g00450, Zosma5g00220, Zosma52g00150, Zosma33g00500, Zosma69g00410, Zosma548g00060, Zosma66g00180, Zosma249g00080, Zosma270g00110, Zosma2g00910, Zosma25g01320, Zosma441g00010, Zosma388g00040, Zosma203g00310, Zosma350g00100, Zosma26g00640, Zosma52g00850, Zosma335g00010, Zosma238g00090, Zosma72g00240, Zosma14g01290, Zosma66g00170, Zosma28g00400,
Zosma215g00250, Zosma1g00250, Zosma699g00020, Zosma562g00030, Zosma37g00900, Zosma31g01340, Zosma165g00350, Zosma52g01030, Zosma50g00320, Zosma95g00250, Zosma154g00090, Zosma14g00050, Zosma175g00070, Zosma29g00940, Zosma194g00070, Zosma6g00080, Zosma148g00130, Zosma1g03790, Zosma12g00870, Zosma105g00280, Zosma135g00100, Zosma161g00150, Zosma156g00260, Zosma27g00730, Zosma30g00460,
Zosma89g01000, Zosma730g00020, Zosma188g00190, Zosma15g00780, Zosma21g00190, Zosma3g01330, Zosma215g00170, Zosma82g00220, Zosma52g00890, Zosma75g00110, Zosma37g00060, Zosma160g00150, Zosma2g03310, Zosma71g00340, Zosma56g00930, Zosma409g00160, Zosma40g00230, Zosma52g00860, Zosma78g00660, Zosma93g00340, Zosma54g00420, Zosma16g01790, Zosma97g00620, Zosma153g00140, Zosma18g01320,
Zosma1g01870, Zosma166g00280, Zosma2g01010, Zosma20g01450, Zosma87g00350, Zosma234g00170, Zosma118g00400, Zosma345g00070, Zosma4g00930, Zosma74g00910, Zosma1g00930, Zosma4g01270, Zosma92g00920, Zosma127g00120, Zosma310g00130, Zosma177g00320, Zosma79g00490, Zosma66g00090, Zosma41g00820, Zosma5g00010, Zosma86g00480, Zosma22g00570, Zosma165g00150, Zosma366g00040, Zosma38g00930,
Zosma23g00590, Zosma202g00410, Zosma47g00060, Zosma93g00050, Zosma58g00130, Zosma216g00320, Zosma36g00140, Zosma7g01600, Zosma270g00260, Zosma49g00230, Zosma267g00360, Zosma58g00520, Zosma111g00050, Zosma112g00600, Zosma27g01020, Zosma92g00810, Zosma87g00620, Zosma24g00160, Zosma49g00410, Zosma310g00170, Zosma34g01030, Zosma68g00690, Zosma192g00230, Zosma63g00200, Zosma2g00480,
Zosma150g00260, Zosma189g00140, Zosma8g01520, Zosma467g00060, Zosma427g00030, Zosma89g00350, Zosma9g00720, Zosma5g01170, Zosma17g00130, Zosma101g00070, Zosma427g00160, Zosma33g00460, Zosma20g01130, Zosma415g00130, Zosma72g00300, Zosma200g00140, Zosma42g00040, Zosma89g01310, Zosma223g00090, Zosma331g00030, Zosma78g00200, Zosma37g00800, Zosma228g00060, Zosma25g00770, Zosma33g00050,
Zosma23g00850, Zosma15g00640, Zosma324g00060, Zosma213g00060, Zosma126g00090, Zosma2g00870, Zosma97g00450, Zosma29g01550, Zosma32g00590, Zosma107g00350, Zosma189g00180, Zosma54g00940, Zosma33g00490, Zosma10g01240, Zosma47g00370, Zosma3g01970, Zosma246g00320, Zosma342g00110, Zosma29g01450, Zosma93g00160, Zosma30g00140, Zosma208g00060, Zosma24g01050, Zosma11g00780, Zosma97g00890,
Zosma4g00400, Zosma129g00340, Zosma10g00820, Zosma11g00190, Zosma268g00120, Zosma107g00150, Zosma14g01230, Zosma6g00810, Zosma65g00800, Zosma86g00200, Zosma108g00180, Zosma133g00520, Zosma167g00050, Zosma66g00610, Zosma116g00300, Zosma132g00660, Zosma5g02160, Zosma123g00240, Zosma97g00270, Zosma425g00210, Zosma91g00030, Zosma9953g00010, Zosma149g00090, Zosma148g00190, Zosma5g02700,
Zosma81g00200, Zosma43g00890, Zosma9g00090, Zosma49g01080, Zosma54g01140, Zosma37g00120, Zosma91g00300, Zosma72g00700, Zosma342g00160, Zosma1g00120, Zosma150g00110, Zosma84g00140, Zosma374g00100, Zosma85g01230, Zosma49g00020, Zosma182g00180, Zosma207g00190, Zosma170g00080, Zosma118g00240, Zosma5g02900, Zosma18g00430, Zosma72g00390, Zosma95g00220, Zosma25g00890, Zosma59g00490,
Zosma57g00710, Zosma29g00170, Zosma296g00100, Zosma56g00520, Zosma82g00080, Zosma75g00310, Zosma278g00130, Zosma37g00360, Zosma114g00760, Zosma18g01000, Zosma99g00350, Zosma14g00820, Zosma121g00080, Zosma16g00710, Zosma2g02610, Zosma235g00120, Zosma33g00480, Zosma289g00330, Zosma107g00480, Zosma10g01710, Zosma5g01940, Zosma175g00420, Zosma10g00260, Zosma147g00300, Zosma78g00830,
Zosma189g00030, Zosma222g00220, Zosma241g00210, Zosma56g01300, Zosma45g00310, Zosma28g00470, Zosma64g00790, Zosma86g00360, Zosma408g00150, Zosma38g00990, Zosma127g00220, Zosma27g01170, Zosma207g00240, Zosma34g00980, Zosma291g00210, Zosma161g00140, Zosma101g00280, Zosma24g01060, Zosma65g00520, Zosma98g00090, Zosma9g01240, Zosma98g00080, Zosma65g00690, Zosma17g01290, Zosma22g00330,
Zosma3g01480, Zosma20g01360, Zosma140g00110, Zosma93g00360, Zosma27g00500, Zosma60g00470, Zosma268g00100, Zosma121g00340, Zosma30g00470, Zosma25g00700, Zosma44g00250, Zosma203g00030, Zosma142g00030, Zosma111g00450, Zosma40g00370, Zosma168g00030, Zosma530g00040, Zosma16g01360, Zosma20g00690, Zosma74g00390, Zosma604g00010, Zosma20g01090, Zosma67g00530, Zosma60g00400, Zosma33g00590,
Zosma43g00390, Zosma22g00690, Zosma11g01220, Zosma108g00370, Zosma80g00170, Zosma79g00530, Zosma79g00050, Zosma304g00030, Zosma43g00420, Zosma177g00220, Zosma66g00220, Zosma77g00890, Zosma1g00390, Zosma23g01270, Zosma36g00470, Zosma16g01520, Zosma29g00100, Zosma15g00440, Zosma244g00090, Zosma20g00400, Zosma38g00130, Zosma9g01250, Zosma112g00520, Zosma81g00350, Zosma5g02910,
Zosma317g00160, Zosma6g00390, Zosma53g01060, Zosma156g00270, Zosma117g00670, Zosma75g00390, Zosma114g00520, Zosma196g00360, Zosma53g00700, Zosma81g00680, Zosma141g00150, Zosma9g01290, Zosma137g00210, Zosma2g01780, Zosma16g00180, Zosma3g01420, Zosma288g00330, Zosma111g00240, Zosma137g00230, Zosma185g00610, Zosma78g00980, Zosma79g00430, Zosma16g01080, Zosma214g00430, Zosma71g00020,
Zosma4g00370, Zosma43g00250, Zosma74g01170, Zosma222g00170, Zosma116g00430, Zosma174g00160, Zosma44g00950, Zosma50g01080, Zosma137g00090, Zosma93g00070, Zosma27g00430, Zosma208g00120, Zosma18g00290, Zosma29g00950, Zosma2g02340, Zosma52g00660, Zosma37g00650, Zosma9g00100, Zosma2g01680, Zosma56g00790, Zosma170g00360, Zosma13g00900, Zosma214g00390, Zosma84g00280, Zosma425g00040,
Zosma43g00690, Zosma52g00270, Zosma196g00350, Zosma71g00390, Zosma136g00210, Zosma40g00440, Zosma2g03340, Zosma116g00410, Zosma62g00390, Zosma282g00020, Zosma54g01020, Zosma253g00100, Zosma18g01170, Zosma54g00880, Zosma18g01130, Zosma7g01870, Zosma46g00180, Zosma33g00540, Zosma91g00080, Zosma201g00070, Zosma52g00030, Zosma23g01230, Zosma340g00080, Zosma23g00930, Zosma35g00170,
Zosma3972g00010, Zosma49g00180, Zosma4g00010, Zosma65g00980, Zosma42g00310, Zosma177g00310, Zosma26g00070, Zosma29g00560, Zosma251g00370, Zosma65g01040, Zosma237g00100, Zosma70g00410, Zosma80g00040, Zosma307g00190, Zosma393g00110, Zosma92g00680, Zosma37g01180, Zosma126g00080, Zosma19g00390, Zosma140g00280, Zosma33g01080, Zosma205g00080, Zosma522g00060, Zosma67g00140, Zosma307g00070,
Zosma5g01060, Zosma30g00500, Zosma224g00230, Zosma14g01860, Zosma31g00600, Zosma1g01680, Zosma33g00720, Zosma265g00280, Zosma2082g00020, Zosma33g00240, Zosma76g01040, Zosma122g00190, Zosma97g00780, Zosma122g00090, Zosma2g00660, Zosma248g00370, Zosma178g00140, Zosma25g01490, Zosma154g00440, Zosma84g00020, Zosma623g00040, Zosma15g00350, Zosma108g00220, Zosma228g00240, Zosma277g00100,
Zosma65g00350, Zosma17g01320, Zosma13g01200, Zosma3g00620, Zosma2g02620, Zosma109g00520, Zosma28g00920, Zosma340g00120, Zosma35g00530, Zosma111g00160, Zosma65g00610, Zosma238g00110, Zosma52g00340, Zosma262g00110, Zosma56g00460, Zosma93g00760, Zosma109g00540, Zosma124g00340, Zosma291g00080, Zosma91g00400, Zosma106g00160, Zosma1249g00030, Zosma398g00070, Zosma48g00290, Zosma77g00270,
Zosma63g00170, Zosma8g00830, Zosma169g00060, Zosma59g00080, Zosma171g00210, Zosma23g01490, Zosma154g00380, Zosma81g01020, Zosma25g00900, Zosma27g00060, Zosma58g00400, Zosma48g00070, Zosma87g00940, Zosma10g00880, Zosma265g00160, Zosma41g01380, Zosma342g00010, Zosma188g00110, Zosma226g00290, Zosma55g00500, Zosma28g00280, Zosma153g00170, Zosma14g00470, Zosma5g02340, Zosma155g00440,
Zosma185g00100, Zosma136g00330, Zosma137g00500, Zosma303g00120, Zosma182g00220, Zosma93g00150, Zosma3g00380, Zosma54g00150, Zosma19g00100, Zosma122g00040, Zosma48g00180, Zosma42g00990, Zosma136g00070, Zosma264g00020, Zosma68g00040, Zosma106g00280, Zosma125g00180, Zosma33g00360, Zosma304g00110, Zosma33g00350, Zosma351g00190, Zosma50g00310, Zosma37g01270, Zosma115g00320, Zosma31g01170,
Zosma43g00070, Zosma18g00710, Zosma82g00850, Zosma28g00930, Zosma3g00710, Zosma56g01430, Zosma195g00150, Zosma4g00940, Zosma44g00380, Zosma129g00290, Zosma19g01490, Zosma177g00230, Zosma310g00110, Zosma211g00060, Zosma16g00830, Zosma37g01300, Zosma122g00030, Zosma146g00310, Zosma3g00390, Zosma330g00090, Zosma52g01430, Zosma169g00200, Zosma49g00800, Zosma7g00490, Zosma33g01350,
Zosma121g00390, Zosma107g00490, Zosma97g00040, Zosma97g00440, Zosma5g03010, Zosma44g00340, Zosma76g00750, Zosma38g00550, Zosma48g00790, Zosma56g00780, Zosma3g01250, Zosma223g00370, Zosma292g00090, Zosma162g00220, Zosma64g00660, Zosma38g00960, Zosma77g00030, Zosma198g00100, Zosma91g00090, Zosma235g00290, Zosma264g00330, Zosma339g00020, Zosma107g00210, Zosma24g01390, Zosma185g00110,
Zosma207g00140, Zosma180g00180, Zosma38g01250, Zosma95g00130, Zosma48g00590, Zosma112g00290, Zosma18g01220, Zosma3g01290, Zosma23g00580, Zosma75g00370, Zosma47g00250, Zosma318g00080, Zosma30g00270, Zosma294g00130, Zosma2g00920, Zosma6g01160, Zosma122g00290, Zosma91g00260, Zosma468g00020, Zosma88g00350, Zosma71g00440, Zosma137g00100, Zosma50g00760, Zosma74g00700, Zosma408g00060,
Zosma122g00680, Zosma163g00080, Zosma1g03860, Zosma165g00420, Zosma4g01550, Zosma88g00400, Zosma105g00750, Zosma69g00600, Zosma30g00540, Zosma381g00050, Zosma74g00450, Zosma205g00060, Zosma107g00710, Zosma170g00040, Zosma128g00180, Zosma87g00680, Zosma375g00230, Zosma36g00360, Zosma96g00440, Zosma186g00280, Zosma76g01030, Zosma88g00440, Zosma2g01450, Zosma93g00700, Zosma26g00820,
Zosma135g00450, Zosma47g00070, Zosma277g00050, Zosma226g00230, Zosma125g00220, Zosma383g00030, Zosma109g00370, Zosma66g00480, Zosma184g00150, Zosma467g00070, Zosma185g00330, Zosma20g00600, Zosma9971g00010, Zosma88g00390, Zosma77g00960, Zosma6g01360, Zosma91g00200, Zosma15g00910, Zosma156g00200, Zosma214g00010, Zosma3g00810, Zosma439g00020, Zosma203g00040, Zosma59g00280, Zosma339g00090,
Zosma16g01710, Zosma42g01200, Zosma230g00220, Zosma72g00640, Zosma129g00320, Zosma94g00460, Zosma41g00110, Zosma2g02490, Zosma196g00080, Zosma21g00480, Zosma121g00260, Zosma123g00230, Zosma30g01100, Zosma110g00280, Zosma42g00700, Zosma66g00230, Zosma44g00450, Zosma124g00290, Zosma14g01210, Zosma129g00070, Zosma6g02050, Zosma18g00100, Zosma178g00190, Zosma262g00010, Zosma27g01180,
Zosma14g00860, Zosma293g00010, Zosma280g00080, Zosma55g00170, Zosma87g00120, Zosma74g00360, Zosma279g00130, Zosma123g00410, Zosma324g00080, Zosma25g00920, Zosma34g00690, Zosma35g00180, Zosma49g00480, Zosma159g00520, Zosma114g00230, Zosma56g00350, Zosma52g01190, Zosma106g00570, Zosma1g00780, Zosma343g00030, Zosma6g00510, Zosma6g01800, Zosma37g00460, Zosma192g00100, Zosma209g00090,
Zosma157g00200, Zosma74g00310, Zosma43g00480, Zosma251g00020, Zosma29g00090, Zosma37g00160, Zosma97g00500, Zosma186g00120, Zosma42g00670, Zosma196g00090, Zosma22g00520, Zosma62g00270, Zosma27g00310, Zosma16g01570, Zosma96g00230, Zosma13g00810, Zosma10g01700, Zosma110g00380, Zosma142g00120, Zosma158g00230, Zosma101g00710, Zosma89g01110, Zosma273g00160, Zosma122g00430, Zosma173g00160,
Zosma170g00430, Zosma36g00110, Zosma165g00310, Zosma154g00210, Zosma108g00020, Zosma216g00360, Zosma13g01150, Zosma16g00040, Zosma112g00010, Zosma129g00060, Zosma2g02720, Zosma49g00680, Zosma5g01310, Zosma24g00400, Zosma10g01150, Zosma7g00360, Zosma86g00120, Zosma323g00100, Zosma16g01610, Zosma116g00810, Zosma38g00080, Zosma85g00780, Zosma3g01920, Zosma58g00090, Zosma1g03310,
Zosma289g00050, Zosma95g00480, Zosma54g00080, Zosma4g00460, Zosma52g01300, Zosma290g00040, Zosma22g01360, Zosma628g00020, Zosma38g00660, Zosma78g00920, Zosma4g01700, Zosma14g00030, Zosma9g01470, Zosma730g00030, Zosma6g00770, Zosma98g00380, Zosma15g01320, Zosma279g00020, Zosma2g01570, Zosma65g00230, Zosma3g00600, Zosma2g00940, Zosma28g00520, Zosma239g00280, Zosma52g00410,
Zosma45g00740, Zosma146g00330, Zosma22g01130, Zosma92g00620, Zosma650g00010, Zosma70g00240, Zosma13g00240, Zosma86g00210, Zosma6g00800, Zosma27g00250, Zosma10g00160, Zosma144g00300, Zosma150g00060, Zosma29g01110, Zosma75g00050, Zosma35g00540, Zosma27g00380, Zosma88g00530, Zosma196g00480, Zosma33g00470, Zosma56g00470, Zosma338g00190, Zosma216g00210, Zosma1g03160, Zosma58g00720,
Zosma21g00040, Zosma107g00830, Zosma72g00210, Zosma240g00210, Zosma58g00530, Zosma56g00660, Zosma96g00510, Zosma13g01050, Zosma113g00470, Zosma23g00380, Zosma25g01280, Zosma39g00280, Zosma74g01110, Zosma24g00810, Zosma11g00350, Zosma18g00280, Zosma69g00630, Zosma282g00080, Zosma78g00670, Zosma102g00160, Zosma273g00120, Zosma2g02420, Zosma109g00530, Zosma2g03000, Zosma2g00980,
Zosma164g00210, Zosma258g00190, Zosma38g00910, Zosma258g00010, Zosma91g00620, Zosma123g00670, Zosma146g00190, Zosma223g00200, Zosma100g00220, Zosma158g00140, Zosma18g00730, Zosma121g00120, Zosma386g00030, Zosma9g01360, Zosma101g00440, Zosma122g00780, Zosma74g00210, Zosma166g00010, Zosma282g00060, Zosma156g00060, Zosma129g00100, Zosma29g00440, Zosma87g00710, Zosma132g00140, Zosma70g00470,
Zosma23g00990, Zosma264g00200, Zosma91g00860, Zosma202g00150, Zosma189g00460, Zosma35g00500, Zosma14g00610, Zosma6g00590, Zosma251g00070, Zosma222g00230, Zosma172g00330, Zosma5g02540, Zosma127g00150, Zosma22g00820, Zosma328g00030, Zosma2g03570, Zosma27g01370, Zosma81g00940, Zosma486g00150, Zosma44g01200, Zosma57g00160, Zosma221g00220, Zosma78g00990, Zosma11g00010, Zosma204g00080,
Zosma294g00260, Zosma69g00330, Zosma116g00750, Zosma64g00480, Zosma36g00100, Zosma81g00090, Zosma288g00100, Zosma4g00840, Zosma17g00730, Zosma6g00980, Zosma29g00880, Zosma14g01740, Zosma200g00210, Zosma146g00560, Zosma94g00470, Zosma174g00480, Zosma114g00030, Zosma114g00070, Zosma167g00180, Zosma99g00760, Zosma487g00090, Zosma4g01420, Zosma16g00870, Zosma350g00090, Zosma241g00090,
Zosma3g01670, Zosma50g00470, Zosma184g00160, Zosma162g00240, Zosma69g00910, Zosma92g00010, Zosma200g00090, Zosma204g00010, Zosma8g00670, Zosma75g00550, Zosma154g00390, Zosma174g00420, Zosma69g00160, Zosma117g00480, Zosma50g00520, Zosma105g00510, Zosma56g01000, Zosma168g00140, Zosma331g00100, Zosma44g01610, Zosma2g02690, Zosma72g00750, Zosma84g00150, Zosma79g00620, Zosma782g00030,
Zosma121g00160, Zosma146g00670, Zosma10410g00010, Zosma127g00140, Zosma161g00460, Zosma26g00230, Zosma122g00850, Zosma27g00420, Zosma50g00970, Zosma19g00880, Zosma23g01020, Zosma69g00370, Zosma16g00560, Zosma27g01150, Zosma106g00480, Zosma31g00770, Zosma79g00500, Zosma201g00110, Zosma172g00260, Zosma59g00450, Zosma206g00050, Zosma38g01040, Zosma31g00040, Zosma202g00270, Zosma14g00880,
Zosma251g00080, Zosma320g00110, Zosma223g00330, Zosma3g02030, Zosma24g01490, Zosma187g00220, Zosma133g00740, Zosma166g00570, Zosma293g00080, Zosma46g00760, Zosma77g00830, Zosma165g00250, Zosma5g01700, Zosma132g00540, Zosma79g00700, Zosma21g00990, Zosma353g00050, Zosma56g00020, Zosma53g00510, Zosma7g00400, Zosma11g00790, Zosma223g00340, Zosma47g00220, Zosma85g01250, Zosma185g00360,
Zosma83g00020, Zosma41g00180, Zosma32g00700, Zosma70g00720, Zosma282g00030, Zosma330g00070, Zosma20g00790, Zosma215g00330, Zosma66g00740, Zosma188g00100, Zosma101g00120, Zosma74g00120, Zosma1g03950, Zosma65g00630, Zosma280g00120, Zosma39g00610, Zosma45g00180, Zosma4g01150, Zosma36g00290, Zosma74g00370, Zosma194g00230, Zosma78g00840, Zosma16g00850, Zosma18g00560, Zosma65g00840,
Zosma107g00390, Zosma74g00810, Zosma81g00660, Zosma113g00050, Zosma10g01560, Zosma108g00170, Zosma139g00190, Zosma1g03910, Zosma107g00520, Zosma141g00200, Zosma30g00410, Zosma81g01150, Zosma1g02480, Zosma474g00020, Zosma281g00040, Zosma81g01040, Zosma55g00570, Zosma193g00250, Zosma537g00060, Zosma199g00280, Zosma1g00860, Zosma5g00680, Zosma85g00890, Zosma76g01000, Zosma28g00060,
Zosma106g00520, Zosma117g00900, Zosma345g00010, Zosma3g00910, Zosma209g00120, Zosma99g00450, Zosma13g00870, Zosma173g00110, Zosma30g00790, Zosma2g01760, Zosma162g00590, Zosma6g00670, Zosma16g00400, Zosma48g00600, Zosma124g00230, Zosma41g00040, Zosma38g00610, Zosma452g00190, Zosma15g01270, Zosma179g00190, Zosma106g00230, Zosma409g00100, Zosma2g00260, Zosma105g00650, Zosma182g00170,
Zosma5g00490, Zosma236g00180, Zosma45g00190, Zosma38g00570, Zosma50g00890, Zosma45g00720, Zosma29g00080, Zosma44g01190, Zosma42g00480, Zosma31g01030, Zosma108g00360, Zosma7g00530, Zosma8g00300, Zosma162g00420, Zosma104g00320, Zosma29g01050, Zosma1g04020, Zosma77g00650, Zosma52g00730, Zosma86g00510, Zosma116g00010, Zosma7g00440, Zosma38g00090, Zosma25g00870, Zosma101g00300,
Zosma248g00320, Zosma60g00330, Zosma42g00710, Zosma111g00270, Zosma223g00210, Zosma154g00500, Zosma162g00700, Zosma14g00690, Zosma17g01130, Zosma161g00830, Zosma32g00040, Zosma425g00170, Zosma80g00220, Zosma17g00050, Zosma42g00050, Zosma135g00110, Zosma99g00740, Zosma91g00560, Zosma267g00060, Zosma98g00200, Zosma37g00050, Zosma203g00080, Zosma29g01100, Zosma223g00510, Zosma99g00710
